MapMan bin: Lipid metabolism > lipid degradation > sphingolipid degradation > sphingosine kinase
Species: Marchantia polymorpha
Database: MapMan bin assignment (PLAZA 5.0)
Identifier: 5.7.5.3
Parent bin: Lipid metabolism > lipid degradation > sphingolipid degradation

Genes assigned to this bin (1):
- Mapoly0139s0005
